# Carbohydrate metabolism > oxidative pentose phosphate pathway > oxidative phase

Organism: Solanum lycopersicum
Source: MapMan bin assignment (MapMan store resource 539)

Carbohydrate metabolism > oxidative pentose phosphate pathway > oxidative phase > glucose-6-phosphate dehydrogenase (4):
LOC101249507 LOC101253589 LOC101258470 LOC101258494

Carbohydrate metabolism > oxidative pentose phosphate pathway > oxidative phase > 6-phosphogluconolactonase (5):
LOC101264118, LOC101263711, LOC101262229, LOC101259276, LOC101244165

Carbohydrate metabolism > oxidative pentose phosphate pathway > oxidative phase > 6-phosphogluconate dehydrogenase (3):
LOC101263001, Solyc04g005160, Solyc05g010260

Identifier: 3.9.1
Parent bin: Carbohydrate metabolism > oxidative pentose phosphate pathway
Child terms with annotated genes: Carbohydrate metabolism > oxidative pentose phosphate pathway > oxidative phase > glucose-6-phosphate dehydrogenase (4); Carbohydrate metabolism > oxidative pentose phosphate pathway > oxidative phase > 6-phosphogluconolactonase (5); Carbohydrate metabolism > oxidative pentose phosphate pathway > oxidative phase > 6-phosphogluconate dehydrogenase (3)
